Organism: Nocardia alba. Proteins placed by automatic annotation (unreviewed entries).

Sub-pathway: (S)-allantoin from urate
Step 1 of 3: factor independent urate hydroxylase (EC 1.7.3.3). Genes: DFR71_1294 (A0A4V2PC80)
  urate + O2 + H2O = 5-hydroxyisourate + H2O2 [RHEA:21368]

Pathway: urate degradation (purine metabolism) in Nocardia alba.
